Organism: Homo sapiens
Evidence: text mining, prediction, high-throughput screens or automatic expansion of pathway diagrams; not curated as such by hand

Text-mined or predicted regulation:
EGR1 (Early growth response protein 1) regulates transcription of [this gene product] [PAZAR, DoRothEA confidence D; PMID 20690147]
ESR1 (Estrogen receptor) regulates transcription of [this gene product] [HTRIdb, PAZAR, DoRothEA confidence D; PMID 18414489]
NR1I3 (Nuclear receptor subfamily 1 group I member 3) induces transcription of [this gene product] [ExTRI; PMID 21424122]
Transcription factors without a cited paper, each regulates transcription of [this gene product]: CEBPA, CTCF, FOS, GATA3, HNF4A, PRDM14, TFAP2C, TP53 [PAZAR, DoRothEA confidence D]; FOXA1 [ARACNe-GTEx, PAZAR, DoRothEA confidence D]

Intercellular roles and location: intracellular

Target: LRATD1
Identifier: Q96KN4
Protein name: Protein LRATD1